Protoheme biosynthesis in Paraburkholderia phymatum STM815

Class: Porphyrin-containing compound metabolism. Proteins placed by automatic annotation (unreviewed entries).

Other members. Genes: Bphy_2177 (B2JEN7)
